Organism: Actinopolyspora biskrensis. Proteins placed by automatic annotation (unreviewed entries).

Sub-pathway: cob(II)yrinate a,c-diamide from precorrin-2 (aerobic route)
Step 9 of 10: hydrogenobyrinic acid a,c-diamide synthase (glutamine-hydrolyzing) (EC 6.3.5.9). Genes: cobB (FHR84_001273, A0A852YTC7)
  hydrogenobyrinate + 2 L-glutamine + 2 ATP + 2 H2O = hydrogenobyrinate a,c-diamide + 2 L-glutamate + 2 ADP + 2 phosphate + 2 H(+) [RHEA:12544]

Sub-pathway: cob(II)yrinate a,c-diamide from sirohydrochlorin (anaerobic route)
Step 6 of 10: cobalt-precorrin-5B (C(1))-methyltransferase (EC 2.1.1.195). Genes: cbiD (FHR84_001286, A0A852YRU7)
  Co-precorrin-5B + S-adenosyl-L-methionine = Co-precorrin-6A + S-adenosyl-L-homocysteine [RHEA:26285]

Sub-pathway: adenosylcobalamin from cob(II)yrinate a,c-diamide
Step 2 of 7: corrinoid adenosyltransferase (EC 2.5.1.17). Genes: FHR84_002918 (A0A852Z033)
  2 cob(II)alamin + reduced [electron-transfer flavoprotein] + 2 ATP = 2 adenosylcob(III)alamin + 2 triphosphate + oxidized [electron-transfer flavoprotein] + 3 H(+) [RHEA:28671]
  2 cob(II)yrinate a,c diamide + reduced [electron-transfer flavoprotein] + 2 ATP = 2 adenosylcob(III)yrinate a,c-diamide + 2 triphosphate + oxidized [electron-transfer flavoprotein] + 3 H(+) [RHEA:11528]
Step 5 of 7: adenosylcobinamide-phosphate guanylyltransferase (EC 2.7.7.62); adenosylcobinamide kinase (EC 2.7.1.156). Genes: FHR84_000022 (A0A852YS57)
  adenosylcob(III)inamide phosphate + GTP + H(+) = adenosylcob(III)inamide-GDP + diphosphate [RHEA:22712]
  adenosylcob(III)inamide + ATP = adenosylcob(III)inamide phosphate + ADP + H(+) [RHEA:15769]
  adenosylcob(III)inamide + GTP = adenosylcob(III)inamide phosphate + GDP + H(+) [RHEA:15765]
Step 7 of 7: adenosylcobinamide-GDP ribazoletransferase (EC 2.7.8.26). Genes: cobS (FHR84_000020, A0A852YZ74)
  alpha-ribazole + adenosylcob(III)inamide-GDP = adenosylcob(III)alamin + GMP + H(+) [RHEA:16049]
  alpha-ribazole 5'-phosphate + adenosylcob(III)inamide-GDP = adenosylcob(III)alamin 5'-phosphate + GMP + H(+) [RHEA:23560]

Not placed at a step:
Other members. Genes: FHR84_001283 (A0A852YTD7), cobQ (FHR84_001250, A0A852YV80), FHR84_001274 (A0A852YW48), FHR84_001284 (A0A852YW58), FHR84_001287 (A0A852YYB2), cobD (FHR84_003197, A0A852Z270), FHR84_001288 (A0A852Z2V5), FHR84_001275 (A0A852Z6Y1), FHR84_001285 (A0A852Z6Y9)

Pathway: adenosylcobalamin biosynthesis (cofactor biosynthesis) in Actinopolyspora biskrensis.
